Organism: Shinella granuli. Proteins placed by automatic annotation (unreviewed entries).

Member: glucose-6-phosphate isomerase (EC 5.3.1.9). Genes: pgi (EV665_104248, A0A4R2CYY9)
  alpha-D-glucose 6-phosphate = beta-D-fructose 6-phosphate [RHEA:11816]
Member: triose-phosphate isomerase (EC 5.3.1.1). Genes: tpiA (EV665_113163, A0A4R2CKC3), EV665_103371 (A0A4R2D0Q7)
  D-glyceraldehyde 3-phosphate = dihydroxyacetone phosphate [RHEA:18585]
Member: phosphoenolpyruvate carboxykinase (ATP) (EC 4.1.1.49). Genes: pckA (EV665_11125, A0A4R2CMP5)
  oxaloacetate + ATP = phosphoenolpyruvate + ADP + CO2 [RHEA:18617]
Member: pyruvate carboxylase (EC 6.4.1.1). Genes: EV665_111156 (A0A4R2CNS8)
  hydrogencarbonate + pyruvate + ATP = oxaloacetate + ADP + phosphate + H(+) [RHEA:20844]

Pathway: gluconeogenesis (carbohydrate biosynthesis) in Shinella granuli.
